Cell cycle organisation > cell cycle control > regulation > MuvB/DREAM regulatory complexes
Fragaria vesca, MapMan bin assignment (PLAZA 5.0)

Identifier: 13.1.2.1
Parent bin: Cell cycle organisation > cell cycle control > regulation
Child terms with annotated genes: Cell cycle organisation > cell cycle control > regulation > MuvB/DREAM regulatory complexes > component ALY (2); Cell cycle organisation > cell cycle control > regulation > MuvB/DREAM regulatory complexes > component LIN52-like (2); Cell cycle organisation > cell cycle control > regulation > MuvB/DREAM regulatory complexes > component TCX5/6 (2); Cell cycle organisation > cell cycle control > regulation > MuvB/DREAM regulatory complexes > E2F-DP dimer (5)

Cell cycle organisation > cell cycle control > regulation > MuvB/DREAM regulatory complexes > component ALY (2):
- FvH4_4g17660
- FvH4_6g06170

Cell cycle organisation > cell cycle control > regulation > MuvB/DREAM regulatory complexes > component LIN52-like (2):
FvH4_2g16620, FvH4_5g25250

Cell cycle organisation > cell cycle control > regulation > MuvB/DREAM regulatory complexes > component TCX5/6 (2):
FvH4_1g04340 FvH4_2g35890

Cell cycle organisation > cell cycle control > regulation > MuvB/DREAM regulatory complexes > E2F-DP dimer (5):
- FvH4_2g38580
- FvH4_3g25990
- FvH4_6g14010
- FvH4_6g19970
- FvH4_7g33950
